Fatty acid biosynthesis in Leishmania major

Class: Lipid metabolism. Proteins placed by automatic annotation (unreviewed entries).

Member: very-long-chain (3R)-3-hydroxyacyl-CoA dehydratase (EC 4.2.1.134). Genes: LMJF_05_0280 (Q4QJH5)
  a very-long-chain (3R)-3-hydroxyacyl-CoA = a very-long-chain (2E)-enoyl-CoA + H2O [RHEA:45812]
